RNA processing > pre-mRNA splicing > spliceosome assembly and disassembly > Intron-Lariat Spliceosome (ILS) complex > component ILP1
Miscanthus sinensis, MapMan bin assignment (PLAZA 5.0)

Identifier: 16.2.7.3.1
Parent bin: RNA processing > pre-mRNA splicing > spliceosome assembly and disassembly > Intron-Lariat Spliceosome (ILS) complex

Genes assigned to this bin (2):
- Misin01G002400
- Misin16G029400
